Complex: Predicted complex BTN1A1-LY6G6D
Organism: Homo sapiens
Complex Portal accession: CPX-17417

Components:
- LY6G6D (Lymphocyte antigen 6 complex locus protein G6d, UniProt O95868)
- BTN1A1 (Butyrophilin subfamily 1 member A1, UniProt Q13410)

hu.MAP: huMAP3_06913.1
Evidence: machine learning method evidence used in automatic assertion (ECO:0008004)